# Vwa5b1
Organism: Mus musculus (translated from human by orthology)
Identifier: A9Z1V5
Protein name: von Willebrand factor A domain-containing protein 5B1

Regulation collected from pathway and interaction resources:
1. Esr2 (Estrogen receptor beta) regulates transcription of Vwa5b1 [PAZAR; PMID 21235772]